Riboflavin/FAD biosynthesis in Cyanobium gracile PCC 6307

Genome GCF_000316515.1 (Cyanobacteriota); 8 of 12 orthologous groups present.

- ribA, GTP cyclohydrolase II (COG0807; EC 3.5.4.25): CYAGR_RS02740 (WP_172637190.1, 572 aa)
  GTP + 4 H2O = 2,5-diamino-6-hydroxy-4-(5-phosphoribosylamino)-pyrimidine + formate + 2 phosphate + 3 H(+)
- ArfB, 2-amino-5-formylamino-6-ribosylaminopyrimidin-4-one 5'-monophosphate deformylase (COG1402; EC 3.5.1.102): CYAGR_RS00200 (WP_015107719.1, 268 aa), CYAGR_RS08955 (WP_172637169.1, 276 aa)
  2-amino-5-formylamino-6-(5-phospho-D-ribosylamino)pyrimidin-4(3H)-one + H2O = 2,5-diamino-6-(1-D-ribosylamino)pyrimidin-4(3H)-one 5'-phosphate + formate + H(+)
- RibD1, Diaminohydroxyphosphoribosylaminopyrimidine deaminase (COG0117; EC 3.5.4.26): CYAGR_RS05930 (WP_043326641.1, 367 aa)
  2,5-diamino-6-hydroxy-4-(5-phosphoribosylamino)-pyrimidine + H2O + H(+) = 5-amino-6-(5-phospho-D-ribosylamino)uracil + NH4(+)
- RibD2, 5-amino-6-(5-phosphoribosylamino)uracil reductase (COG1985; EC 1.1.1.193): CYAGR_RS05930 (WP_043326641.1, 367 aa), CYAGR_RS13915 (WP_015110479.1, 231 aa)
  5-amino-6-(5-phospho-D-ribitylamino)uracil + NADP(+) = 5-amino-6-(5-phospho-D-ribosylamino)uracil + NADPH + H(+)
- RibB, 3,4-dihydroxy-2-butanone 4-phosphate synthase (COG0108; EC 4.1.99.12): CYAGR_RS02740 (WP_172637190.1, 572 aa)
  D-ribulose 5-phosphate = (2S)-2-hydroxy-3-oxobutyl phosphate + formate + H(+)
- RibE, 6,7-dimethyl-8-ribityllumazine synthase (COG0054; EC 2.5.1.78): CYAGR_RS10695 (WP_015109826.1, 162 aa)
  (2S)-2-hydroxy-3-oxobutyl phosphate + 5-amino-6-(D-ribitylamino)uracil = 6,7-dimethyl-8-(1-D-ribityl)lumazine + phosphate + 2 H2O + H(+)
- RibC, Riboflavin synthase (COG0307; EC 2.5.1.9): CYAGR_RS15140 (WP_015110720.1, 212 aa)
  2 6,7-dimethyl-8-(1-D-ribityl)lumazine + H(+) = 5-amino-6-(D-ribitylamino)uracil + riboflavin
- RibF1, FAD synthase (COG0196; EC 2.7.7.2): CYAGR_RS05870 (WP_015108869.1, 318 aa)
  FMN + ATP + H(+) = FAD + diphosphate
Not found in this genome: gch3 (COG2429), RibCA (COG1731), RifK (COG1339), RibL (COG0615)
